Protoporphyrin-IX biosynthesis in Paraburkholderia caballeronis

Class: Porphyrin-containing compound metabolism. Proteins placed by automatic annotation (unreviewed entries).

Sub-pathway: 5-aminolevulinate from L-glutamyl-tRNA(Glu)
Step 1 of 2: glutamyl-tRNA reductase (EC 1.2.1.70). Genes: hemA (SAMN05192542_12419, A0A1H7VCU9)
  (S)-4-amino-5-oxopentanoate + tRNA(Glu) + NADP(+) = L-glutamyl-tRNA(Glu) + NADPH + H(+) [RHEA:12344]
Step 2 of 2: glutamate-1-semialdehyde 2,1-aminomutase (EC 5.4.3.8). Genes: hemL (SAMN05192542_11581, A0A1H7TIX1)
  (S)-4-amino-5-oxopentanoate = 5-aminolevulinate [RHEA:14265]

Sub-pathway: coproporphyrinogen-III from 5-aminolevulinate
Step 1 of 4: porphobilinogen synthase (EC 4.2.1.24). Genes: SAMN05192542_12134 (A0A1H7UXP3)
  2 5-aminolevulinate = porphobilinogen + 2 H2O + H(+) [RHEA:24064]
Step 2 of 4: hydroxymethylbilane synthase (EC 2.5.1.61). Genes: hemC (SAMN05192542_109204, A0A1H7RAE6)
  4 porphobilinogen + H2O = hydroxymethylbilane + 4 NH4(+) [RHEA:13185]
Step 4 of 4: uroporphyrinogen decarboxylase (EC 4.1.1.37). Genes: hemE (SAMN05192542_10255, A0A1H7H409)
  uroporphyrinogen III + 4 H(+) = coproporphyrinogen III + 4 CO2 [RHEA:19865]

Sub-pathway: protoporphyrinogen-IX from coproporphyrinogen-III (AdoMet route)
Step 1 of 1: coproporphyrinogen dehydrogenase (EC 1.3.98.3). Genes: SAMN05192542_115109 (A0A1H7TK28)
  coproporphyrinogen III + 2 S-adenosyl-L-methionine = protoporphyrinogen IX + 2 5'-deoxyadenosine + 2 L-methionine + 2 CO2 [RHEA:15425]

Sub-pathway: protoporphyrinogen-IX from coproporphyrinogen-III (O2 route)
Step 1 of 1: coproporphyrinogen oxidase (EC 1.3.3.3). Genes: hemF (SAMN05192542_11463, A0A1H7T8P5)
  coproporphyrinogen III + O2 + 2 H(+) = protoporphyrinogen IX + 2 CO2 + 2 H2O [RHEA:18257]

Sub-pathway: protoporphyrin-IX from protoporphyrinogen-IX
Step 1 of 1. Genes: SAMN05192542_102536 (A0A1H7I850)
  protoporphyrinogen IX + 3 A = protoporphyrin IX + 3 AH2 [RHEA:62000]
